Pyridoxine 5'-phosphate biosynthesis in Burkholderia puraquae

Class: Cofactor biosynthesis. Proteins placed by automatic annotation (unreviewed entries).

Sub-pathway: pyridoxine 5'-phosphate from D-erythrose 4-phosphate
Step 3 of 5: phosphoserine transaminase (EC 2.6.1.52). Genes: serC (B7G54_14890, A0A1X1PHP8)
  O-phospho-L-serine + 2-oxoglutarate = 3-phosphooxypyruvate + L-glutamate [RHEA:14329]
  4-(phosphooxy)-L-threonine + 2-oxoglutarate = (R)-3-hydroxy-2-oxo-4-phosphooxybutanoate + L-glutamate [RHEA:16573]
Step 4 of 5: 4-hydroxythreonine-4-phosphate dehydrogenase (EC 1.1.1.262). Genes: pdxA (B7G54_30220, A0A1X1P919)
  4-(phosphooxy)-L-threonine + NAD(+) = 3-amino-2-oxopropyl phosphate + CO2 + NADH [RHEA:32275]
Step 5 of 5: pyridoxine 5'-phosphate synthase (EC 2.6.99.2). Genes: pdxJ (B7G54_15385, A0A1X1PHV5)
  3-amino-2-oxopropyl phosphate + 1-deoxy-D-xylulose 5-phosphate = pyridoxine 5'-phosphate + phosphate + 2 H2O + H(+) [RHEA:15265]
